EMBL GEMs Nocardia terpenica IFM 0406: Tyrosine, Tryptophan, and Phenylalanine Metabolism
Organism: Nocardia terpenica IFM 0406
20 reactions and 23 genes.
The model file names no subsystems; reactions are grouped by the subsystem or pathway that their identifiers have in BiGG, VMH, KEGG or MetaCyc, so a group may be only a fragment of its pathway.

- D-Erythrose 4-phosphate + H2O + Phosphoenolpyruvate => 2-Dehydro-3-deoxy-D-arabino-heptonate 7-phosphate + Phosphate in the cytosol. 3-deoxy-D-arabino-heptulosonate 7-phosphate synthetase (EC 2.5.1.54), encoded by WP_067583304.1 or WP_067591781.1 or WP_082870809.1.
- 2-Dehydro-3-deoxy-D-arabino-heptonate 7-phosphate => 3-Dehydroquinate + Phosphate in the cytosol. 3-dehydroquinate synthase (EC 4.2.3.4), encoded by WP_067595817.1.
- 3-Dehydroquinate => 3-Dehydroshikimate + H2O in the cytosol. 3-dehydroquinate dehydratase, irreversible (EC 4.2.1.10), encoded by WP_067579059.1.
- 3-Dehydroshikimate + H+ + NADPH <=> NADP+ + Shikimate in the cytosol. Shikimate dehydrogenase (EC 1.1.1.282), encoded by WP_067588162.1.
- ATP + Shikimate => ADP + H+ + Shikimate 5-phosphate in the cytosol. Shikimate kinase (EC 2.7.1.71), no gene assigned.
- Phosphoenolpyruvate + Shikimate 5-phosphate <=> 5-O-(1-Carboxyvinyl)-3-phosphoshikimate + Phosphate in the cytosol. 3-phosphoshikimate 1-carboxyvinyltransferase (EC 2.5.1.19), encoded by WP_082871026.1.
- 5-O-(1-Carboxyvinyl)-3-phosphoshikimate => Chorismate + Phosphate in the cytosol. Chorismate synthase (EC 4.2.3.5), encoded by WP_067588166.1.
- Chorismate + L-Glutamine => Anthranilate + L-Glutamate + H+ + Pyruvate in the cytosol. Anthranilate synthase (EC 4.1.3.27), encoded by WP_067591429.1.
- Anthranilate + 5-Phospho-alpha-D-ribose 1-diphosphate => Diphosphate + N-(5-Phospho-D-ribosyl)anthranilate in the cytosol. Anthranilate phosphoribosyltransferase (EC 2.4.2.18), encoded by WP_067591828.1.
- N-(5-Phospho-D-ribosyl)anthranilate => 1-(2-Carboxyphenylamino)-1-deoxy-D-ribulose 5-phosphate in the cytosol. Phosphoribosylanthranilate isomerase (irreversible) (EC 5.3.1.24), encoded by WP_067590908.1 or WP_067591450.1.
- 1-(2-Carboxyphenylamino)-1-deoxy-D-ribulose 5-phosphate + H+ => C'-(3-Indolyl)-glycerol 3-phosphate + CO2 + H2O in the cytosol. Indole-3-glycerol-phosphate synthase (EC 4.1.1.48), encoded by trpC.
- C'-(3-Indolyl)-glycerol 3-phosphate + L-Serine => Glyceraldehyde 3-phosphate + H2O + L-Tryptophan in the cytosol. Tryptophan synthase (indoleglycerol phosphate) (EC 4.2.1.20), encoded by WP_067591413.1 and WP_067591416.1.
- C'-(3-Indolyl)-glycerol 3-phosphate => Glyceraldehyde 3-phosphate + Indole in the cytosol. Tryptophan synthase (indoleglycerol phosphate) (EC 4.2.1.20), encoded by WP_067591413.1 and WP_067591416.1.
- Indole + L-Serine => H2O + L-Tryptophan in the cytosol. Tryptophan synthase (indole) (EC 4.2.1.20), encoded by WP_067591413.1 and WP_067591416.1.
- 2-Oxoglutarate + L-Phenylalanine <=> L-Glutamate + Phenylpyruvate in the cytosol. Phenylalanine transaminase (EC 2.6.1.9), encoded by WP_067578430.1 or WP_067591638.1 or WP_082870943.1 or WP_082871409.1.
- 2-Oxoglutarate + L-Tyrosine <=> 3-(4-Hydroxyphenyl)pyruvate + L-Glutamate in the cytosol. Tyrosine transaminase (EC 2.6.1.1, 2.6.1.5, 2.6.1.57), encoded by WP_067578430.1 or WP_067591638.1 or WP_082871409.1.
- Chorismate => Prephenate in the cytosol. Chorismate mutase (EC 5.4.99.5), encoded by WP_067579619.1 or WP_067583304.1.
- NAD+ + Prephenate => 3-(4-Hydroxyphenyl)pyruvate + CO2 + NADH in the cytosol. Prephenate dehydrogenase (EC 1.3.1.12), encoded by WP_067580001.1.
- H+ + Prephenate => CO2 + H2O + Phenylpyruvate in the cytosol. Prephenate dehydratase (EC 4.2.1.91), encoded by WP_067579680.1.
- H+ + Indolepyruvate <=> CO2 + Indole 3 acetaldehyde in the cytosol. Indole 3 pyruvate decarboxylase (EC 4.1.1.74), encoded by WP_067576630.1.

Genes: WP_067591828.1, WP_067591429.1, WP_067579619.1, WP_067583304.1, WP_067588166.1, WP_067591781.1, WP_082870809.1, WP_067595817.1, WP_067579059.1, trpC, WP_067576630.1, WP_067578430.1, WP_067591638.1, WP_082870943.1, WP_082871409.1, WP_067580001.1, WP_067579680.1, WP_067590908.1, WP_067591450.1, WP_082871026.1, WP_067588162.1, WP_067591413.1, WP_067591416.1